Organism: Solimonas fluminis. Proteins placed by automatic annotation (unreviewed entries).

Sub-pathway: (S)-dihydroorotate from bicarbonate
Step 1 of 3: carbamoyl-phosphate synthase (glutamine-hydrolyzing) (EC 6.3.5.5); glutaminase (EC 3.5.1.2). Genes: carA (C3942_15620, A0A2S5TCZ4)
  hydrogencarbonate + L-glutamine + 2 ATP + H2O = carbamoyl phosphate + L-glutamate + 2 ADP + phosphate + 2 H(+) [RHEA:18633]
  L-glutamine + H2O = L-glutamate + NH4(+) [RHEA:15889]
Step 1 of 3: carbamoyl-phosphate synthase (glutamine-hydrolyzing) (EC 6.3.5.5); carbamoyl-phosphate synthase (ammonia) (EC 6.3.4.16). Genes: carB (C3942_15615, A0A2S5TD43)
  hydrogencarbonate + L-glutamine + 2 ATP + H2O = carbamoyl phosphate + L-glutamate + 2 ADP + phosphate + 2 H(+) [RHEA:18633]
  hydrogencarbonate + NH4(+) + 2 ATP = carbamoyl phosphate + 2 ADP + phosphate + 2 H(+) [RHEA:18029]
Step 2 of 3: aspartate carbamoyltransferase (EC 2.1.3.2). Genes: pyrB (C3942_00190, A0A2S5TK25)
  carbamoyl phosphate + L-aspartate = N-carbamoyl-L-aspartate + phosphate + H(+) [RHEA:20013]

Sub-pathway: orotate from (S)-dihydroorotate (quinone route)
Step 1 of 1: dihydroorotate dehydrogenase (quinone) (EC 1.3.5.2). Genes: pyrD (C3942_16765, A0A2S5TCH3)
  (S)-dihydroorotate + a quinone = orotate + a quinol [RHEA:30187]

Sub-pathway: UMP from orotate
Step 1 of 2: orotate phosphoribosyltransferase (EC 2.4.2.10). Genes: pyrE (C3942_11065, A0A2S5TG22)
  orotidine 5'-phosphate + diphosphate = orotate + 5-phospho-alpha-D-ribose 1-diphosphate [RHEA:10380]
Step 2 of 2: orotidine-5'-phosphate decarboxylase (EC 4.1.1.23). Genes: pyrF (C3942_05010, A0A2S5TJR1)
  orotidine 5'-phosphate + H(+) = UMP + CO2 [RHEA:11596]

Pathway: UMP biosynthesis via de novo pathway (pyrimidine metabolism) in Solimonas fluminis.
